L-proline biosynthesis in Nothoprocta pentlandii

Class: Amino-acid biosynthesis. Proteins placed by automatic annotation (unreviewed entries).

Sub-pathway: L-glutamate 5-semialdehyde from L-glutamate
Step 2 of 2: glutamate-5-semialdehyde dehydrogenase (EC 1.2.1.41); glutamate 5-kinase (EC 2.7.2.11). Genes: Aldh18a1 (NOTPEN_R02551, A0A7K7A996)
  L-glutamate 5-semialdehyde + phosphate + NADP(+) = L-glutamyl 5-phosphate + NADPH + H(+) [RHEA:19541]
  L-glutamate + ATP = L-glutamyl 5-phosphate + ADP [RHEA:14877]

Sub-pathway: L-glutamate 5-semialdehyde from L-ornithine
Step 1 of 1: ornithine aminotransferase (EC 2.6.1.13). Genes: Oat (NOTPEN_R11485, A0A7K6ZGX9)
  a 2-oxocarboxylate + L-ornithine = L-glutamate 5-semialdehyde + an L-alpha-amino acid [RHEA:13877]
  L-ornithine + 2-oxoglutarate = L-glutamate 5-semialdehyde + L-glutamate [RHEA:25160]

Sub-pathway: L-proline from L-glutamate 5-semialdehyde
Step 1 of 1: pyrroline-5-carboxylate reductase (EC 1.5.1.2). Genes: Pycr3 (NOTPEN_R00393, A0A7K6ZKI2)
  L-proline + NAD(+) = (S)-1-pyrroline-5-carboxylate + NADH + 2 H(+) [RHEA:14105]
  L-proline + NADP(+) = (S)-1-pyrroline-5-carboxylate + NADPH + 2 H(+) [RHEA:14109]
Step 1 of 1: pyrroline-5-carboxylate reductase (EC 1.5.1.2). Genes: Pycr2 (NOTPEN_R06241, A0A7K7A6U4)
  L-proline + NADP(+) = (S)-1-pyrroline-5-carboxylate + NADPH + 2 H(+) [RHEA:14109]
  L-proline + NAD(+) = (S)-1-pyrroline-5-carboxylate + NADH + 2 H(+) [RHEA:14105]
